# alpha-Linolenic acid metabolism - Mycolicibacterium vanbaalenii
KEGG pathway mva00592
Organism: Mycolicibacterium vanbaalenii (Prokaryotes > Bacteria > Actinomycetota > Mycolicibacterium)
Projected from a reference pathway through KEGG orthologs, so not all of it need apply to this organism.
Class: Metabolism > Lipid metabolism

## Reactions
* OPC8-CoA => trans-2-Enoyl-OPC8-CoA. OPC8-CoA + FAD <=> trans-2-Enoyl-OPC8-CoA + FADH2 (R07888, EC 1.3.3.6). Catalysed by acyl-CoA oxidase: Mvan_3808.
* 3-Oxo-OPC8-CoA => OPC6-CoA. OPC6-CoA + Acetyl-CoA <=> CoA + 3-Oxo-OPC8-CoA (R07891, EC 2.3.1.16). Catalysed by acetyl-CoA acyltransferase: Mvan_2338, Mvan_2617, Mvan_4206, Mvan_4589, Mvan_4694, Mvan_5259, Mvan_5282.
* OPC6-CoA => trans-2-Enoyl-OPC6-CoA. OPC6-CoA + FAD <=> trans-2-Enoyl-OPC6-CoA + FADH2 (R07892, EC 1.3.3.6). Catalysed by acyl-CoA oxidase: Mvan_3808.
* 3-Oxo-OPC6-CoA => OPC4-CoA. OPC4-CoA + Acetyl-CoA <=> CoA + 3-Oxo-OPC6-CoA (R07895, EC 2.3.1.16). Catalysed by acetyl-CoA acyltransferase: Mvan_2338, Mvan_2617, Mvan_4206, Mvan_4589, Mvan_4694, Mvan_5259, Mvan_5282.
* OPC4-CoA => trans-2-Enoyl-OPC4-CoA. OPC4-CoA + FAD <=> trans-2-Enoyl-OPC4-CoA + FADH2 (R07896, EC 1.3.3.6). Catalysed by acyl-CoA oxidase: Mvan_3808.
* 3-Oxo-OPC4-CoA => (+)-7-Isojasmonic acid CoA. (+)-7-Isojasmonic acid CoA + Acetyl-CoA <=> CoA + 3-Oxo-OPC4-CoA (R07899, EC 2.3.1.16). Catalysed by acetyl-CoA acyltransferase: Mvan_2338, Mvan_2617, Mvan_4206, Mvan_4589, Mvan_4694, Mvan_5259, Mvan_5282.
